Glycogen metabolism in Sousa chinensis

Class: Glycan biosynthesis. Proteins placed by automatic annotation (unreviewed entries).

Other members. Genes: DBR06_SOUSAS22910007 (A0A484GPS5), DBR06_SOUSAS37410001 (A0A484GQX1), DBR06_SOUSAS32810008 (A0A484GZA0), DBR06_SOUSAS31910004 (A0A484H3I5)
